# Enterobacter ludwigii I140

Carbohydrate-active enzymes of this genome, by CAZy family (locus or protein name [GenBank protein]).
Taxonomy ID: 299767
Lineage: cellular organisms; Bacteria; Pseudomonadati; Pseudomonadota; Gammaproteobacteria; Enterobacterales; Enterobacteriaceae; Enterobacter; Enterobacter cloacae complex
Glycoside Hydrolases (GH) in 76 proteins; GlycosylTransferases (GT) in 43 proteins; Polysaccharide Lyases (PL) in 1 proteins; Carbohydrate Esterases (CE) in 6 proteins; Carbohydrate-Binding Modules (CBM) in 14 proteins

GH1 (7): ECI140_17505 [QDE51398.1]; ECI140_18310 [QDE51552.1]; ECI140_18010 [QDE51496.1]; ECI140_16360 [QDE51187.1]; ECI140_00225 [QDE48203.1]; ECI140_06910 [QDE49443.1]; ECI140_18170 [QDE51527.1]
GH2 (1): ECI140_04970 [QDE49090.1]
GH3 (3): ECI140_09355 [QDE49899.1]; ECI140_15105 (BglX) [QDE50955.1]; ECI140_08680 (NagZ) [QDE49771.1]
GH4 (3): ECI140_09125 [QDE49856.1]; ECI140_00100 [QDE48178.1]; ECI140_16575 [QDE51230.1]
GH5 (1): ECI140_02605 [QDE48644.1]
GH5+CBM35 (1): ECI140_18175 [QDE51528.1]
GH8 (2): ECI140_21390 (BcsZ) [QDE52504.1]; ECI140_21430 [QDE52136.1]
GH13 (6): ECI140_14255 (AmyA) [QDE50799.1]; ECI140_11190 (TreY) [QDE50244.1]; ECI140_12195 [QDE50431.1]; ECI140_00850 [QDE48320.1]; ECI140_02360 (TreC) [QDE48600.1]; ECI140_10745 [QDE50164.1]
GH18 (1): ECI140_08965 [QDE49824.1]
GH18+CBM5+CBM5 (1): ECI140_07345 [QDE49523.1]
GH19+CBM73 (1): ECI140_07355 [QDE49525.1]
GH20 (1): ECI140_02380 [QDE48603.1]
GH23 (5): ECI140_07350 (IagB) [QDE49524.1]; ECI140_03105 (SltY) [QDE48738.1]; ECI140_16710 (MltF) [QDE51257.1]; ECI140_18625 (MltC) [QDE52480.1]; ECI140_13415 (EmtA) [QDE50648.1]
GH23+CBM50+CBM50 (1): ECI140_04110 (MltD) [QDE48924.1]
GH24 (3): ECI140_11940 [QDE50385.1]; ECI140_19180 [QDE51715.1]; ECI140_21325 (fragment) [QDE52116.1]
GH26 (1): ECI140_08830 [QDE49799.1]
GH31 (3): ECI140_06935 [QDE49448.1]; ECI140_00455 (YicI) [QDE48243.1]; ECI140_22275 [QDE52281.1]
GH32 (3): ECI140_02555 [QDE48635.1]; ECI140_11310 [QDE50263.1]; ECI140_02545 [QDE48633.1]
GH36 (2): ECI140_19535 [QDE51784.1]; ECI140_22170 [QDE52260.1]
GH37 (2): ECI140_21310 (TreF) [QDE52113.1]; ECI140_13395 [QDE50644.1]
GH38 (2): ECI140_06440 (MngB) [QDE49358.1]; ECI140_02340 [QDE48596.1]
GH42 (1): ECI140_08135 [QDE49672.1]
GH43 (1): ECI140_03645 [QDE48839.1]
GH43+CBM91 (1): ECI140_02450 [QDE48616.1]
GH53 (1): ECI140_08130 [QDE49671.1]
GH65 (1): ECI140_12160 [QDE50424.1]
GH73 (1): ECI140_08545 (FlgJ) [QDE49746.1]
GH77 (1): ECI140_20820 (MalQ) [QDE52023.1]
GH88 (1): ECI140_18870 [QDE51657.1]
GH102 (1): ECI140_17880 (MltA) [QDE51473.1]
GH103 (1): ECI140_17425 (MltB) [QDE51384.1]
GH105 (1): ECI140_13850 [QDE50728.1]
GH127 (1): ECI140_00780 [QDE48306.1]
GH154 (1): ECI140_18880 [QDE51659.1]
GH186 (2): ECI140_08390 (MdoG) [QDE52393.1]; ECI140_10810 [QDE50176.1]
GHnc (3): ECI140_00855 [QDE48321.1]; ECI140_00130 [QDE48184.1]; ECI140_08630 (YceG) [QDE49762.1]
GT2 (11): ECI140_00565 [QDE48263.1]; ECI140_21205 (ArnC) [QDE52500.1]; ECI140_14790 (WcaE) [QDE50896.1]; ECI140_14680 [QDE50875.1]; ECI140_00575 [QDE48265.1]; ECI140_08395 (MdoH) [QDE49718.1]; ECI140_21400 (BcsA) [QDE52130.1]; ECI140_18730 (PgaC) [QDE51629.1]; ECI140_14670 [QDE50873.1]; ECI140_14810 (WcaA) [QDE50900.1]; ECI140_21130 [QDE52082.1]
GT4 (5): ECI140_14735 (WcaL) [QDE50886.1]; ECI140_00585 [QDE48267.1]; ECI140_00645 [QDE48279.1]; ECI140_14765 (WcaI) [QDE50892.1]; ECI140_00580 [QDE48266.1]
GT5 (1): ECI140_20860 (GlgA) [QDE52031.1]
GT9 (3): ECI140_00590 (RfaQ) [QDE48268.1]; ECI140_00615 (RfaC) [QDE48273.1]; ECI140_00620 (RfaF) [QDE48274.1]
GT17 (1): ECI140_13680 [QDE52441.1]
GT19 (1): ECI140_03960 (LpxB) [QDE48900.1]
GT20 (1): ECI140_13970 (OtsA) [QDE50751.1]
GT26 (1): ECI140_21720 (RffM) [QDE52182.1]
GT28 (1): ECI140_03545 (MurG) [QDE48821.1]
GT30 (1): ECI140_00570 [QDE48264.1]
GT35 (2): ECI140_20825 (MalP) [QDE52024.1]; ECI140_20855 [QDE52030.1]
GT41 (1): ECI140_14225 [QDE50793.1]
GT51 (4): ECI140_20725 (MrcA) [QDE52004.1]; ECI140_19855 (MtgA) [QDE51844.1]; ECI140_03805 (MrcB) [QDE48869.1]; ECI140_16560 (PbpC) [QDE51227.1]
GT56 (1): ECI140_21730 [QDE52184.1]
GT73 (1): ECI140_00605 [QDE48271.1]
GT83 (1): ECI140_21190 (ArnT) [QDE52094.1]
GT84+GH189+GH94 (1): ECI140_11985 [QDE50393.1]
GT119 (2): ECI140_03540 (FtsW) [QDE48820.1]; ECI140_06095 (MrdB) [QDE49301.1]
GT120 (1): ECI140_21725 (WzyE) [QDE52183.1]
GT121 (1): ECI140_00600 [QDE48270.1]
GT122 (1): ECI140_14685 [QDE50876.1]
GTnc (1): ECI140_14800 (WcaC) [QDE50898.1]
PL22 (1): ECI140_18085 [QDE51510.1]
CE4 (1): ECI140_08050 (PuuE) [QDE49655.1]
CE4+GH153 (1): ECI140_18725 (PgaB) [QDE51628.1]
CE8 (1): ECI140_06615 [QDE49386.1]
CE9 (2): ECI140_06245 (NagA) [QDE49323.1]; ECI140_19510 (NagA) [QDE51779.1]
CE11 (1): ECI140_03575 (LpxC) [QDE48827.1]
CBM34+GH13 (1): ECI140_04650 (MalZ) [QDE49027.1]
CBM48+GH13 (4): ECI140_11185 (GlgX) [QDE50243.1]; ECI140_20870 (GlgX) [QDE52033.1]; ECI140_20875 (GlgB) [QDE52034.1]; ECI140_11195 (TreZ) [QDE50245.1]
CBM50 (4): ECI140_18245 [QDE51540.1]; ECI140_13760 (MepM) [QDE50711.1]; ECI140_05445 (LysM) [QDE49178.1]; ECI140_17640 (NlpD) [QDE51425.1]